Organism: Beta vulgaris
Source: MapMan bin assignment (PLAZA 5.0)

Genes assigned to this bin (1):
- EL10Ac9g22281

MapMan bin: Nutrient uptake > metal homeostasis > iron > iron storage > iron transporter (PIC)
Identifier: 25.4.2.4.2
Parent bin: Nutrient uptake > metal homeostasis > iron > iron storage
